Lipopolysaccharide biosynthesis - Bartonella machadoae
KEGG pathway bmac00540
Organism: Bartonella machadoae (Prokaryotes > Bacteria > Alphaproteobacteria > Bartonella)
Projected from a reference pathway through KEGG orthologs, so not all of it need apply to this organism.
Class: Metabolism > Glycan biosynthesis and metabolism

Lipopolysaccharide (LPS) is the major component of the outer membrane of Gram-negative bacteria consisting of three domains: a hydrophobic anchor called lipid A, a non-repeating core oligosaccharide (OS) and a repetitive glycan polymer called O-antigen or O-polysaccharide (O-PS). The enzymes for the biosynthesis of lipid A are well conserved among Gram-negative bacterial species. The core OS connecting lipid A with O-antigen is divided into inner and outer parts. Five core types, K-12 and R1-R4, are identified in Escherichia coli, with the common inner part composed of Kdo (ketodeoxyoctulosonic acid) and Hep (heptose) residues and the outer part made of various sugar residues. O-antigen is the most variable part used for serotyping of pathogenic Escherichia coli, where about 170 types are known. All three domains are involved in toxicity, pathogenicity, antimicrobial resistance and other activities.

KDO2-lipid A biosynthesis, Raetz pathway, LpxL-LpxM type (module M00060, partly present)
1) UDP-N-acetyl-alpha-D-glucosamine => UDP-3-O-(3-hydroxytetradecanoyl)-N-acetylglucosamine. (3R)-3-Hydroxytetradecanoyl-[acyl-carrier protein] + UDP-N-acetyl-alpha-D-glucosamine <=> Acyl-carrier protein + UDP-3-O-(3-hydroxytetradecanoyl)-N-acetylglucosamine (R04567, EC 2.3.1.129). Catalysed by UDP-N-acetylglucosamine acyltransferase: lpxA (LNM86_02405).
2) UDP-3-O-(3-hydroxytetradecanoyl)-N-acetylglucosamine => UDP-3-O-(3-hydroxytetradecanoyl)-D-glucosamine. UDP-3-O-(3-hydroxytetradecanoyl)-N-acetylglucosamine + H2O <=> UDP-3-O-(3-hydroxytetradecanoyl)-D-glucosamine + Acetate (R04587, EC 3.5.1.108). Catalysed by UDP-3-O-[3-hydroxymyristoyl] N-acetylglucosamine deacetylase: lpxC (LNM86_08500).
3) UDP-3-O-(3-hydroxytetradecanoyl)-D-glucosamine => UDP-2,3-bis(3-hydroxytetradecanoyl)glucosamine. UDP-3-O-(3-hydroxytetradecanoyl)-D-glucosamine + (3R)-3-Hydroxytetradecanoyl-[acyl-carrier protein] <=> UDP-2,3-bis(3-hydroxytetradecanoyl)glucosamine + Acyl-carrier protein (R04550, EC 2.3.1.191). Catalysed by UDP-3-O-[3-hydroxymyristoyl] glucosamine N-acyltransferase: lpxD (LNM86_02395).
4) UDP-2,3-bis(3-hydroxytetradecanoyl)glucosamine => Lipid X. UDP-2,3-bis(3-hydroxytetradecanoyl)glucosamine + H2O <=> UMP + Lipid X (R04549, EC 3.6.1.54). Catalysed by UDP-2,3-diacylglucosamine hydrolase: LNM86_02410.
5) UDP-2,3-bis(3-hydroxytetradecanoyl)glucosamine + Lipid X => Lipid A disaccharide. UDP-2,3-bis(3-hydroxytetradecanoyl)glucosamine + Lipid X <=> UDP + Lipid A disaccharide (R04606, EC 2.4.1.182). Catalysed by lipid-A-disaccharide synthase: lpxB (LNM86_02415).
6) Lipid A disaccharide => 2,3,2'3'-Tetrakis(3-hydroxytetradecanoyl)-D-glucosaminyl-1,6-beta-D-glucosamine 1,4'-bisphosphate. ATP + Lipid A disaccharide <=> ADP + 2,3,2'3'-Tetrakis(3-hydroxytetradecanoyl)-D-glucosaminyl-1,6-beta-D-glucosamine 1,4'-bisphosphate (R04657, EC 2.7.1.130). Catalysed by tetraacyldisaccharide 4'-kinase: lpxK (LNM86_01575).
7) 2,3,2'3'-Tetrakis(3-hydroxytetradecanoyl)-D-glucosaminyl-1,6-beta-D-glucosamine 1,4'-bisphosphate => 3-Deoxy-D-manno-octulosonyl-lipid IV(A). 2,3,2'3'-Tetrakis(3-hydroxytetradecanoyl)-D-glucosaminyl-1,6-beta-D-glucosamine 1,4'-bisphosphate + CMP-3-deoxy-D-manno-octulosonate <=> 3-Deoxy-D-manno-octulosonyl-lipid IV(A) + CMP (R04658, EC 2.4.99.12). Catalysed by 3-deoxy-D-manno-octulosonic-acid transferase: waaA (LNM86_01580).
8) 3-Deoxy-D-manno-octulosonyl-lipid IV(A) => KDO2-lipid IVA. 3-Deoxy-D-manno-octulosonyl-lipid IV(A) + CMP-3-deoxy-D-manno-octulosonate <=> KDO2-lipid IVA + CMP (R05074, EC 2.4.99.13). Catalysed by 3-deoxy-D-manno-octulosonic-acid transferase: waaA.
9) KDO2-lipid IVA => Lauroyl-KDO2-lipid IV(A). Reaction R05146. No gene is listed for this step.
10) Lauroyl-KDO2-lipid IV(A) => KDO2-lipid A. Reaction R05075. No gene is listed for this step.

Further reactions
- 3-Deoxy-D-manno-octulosonyl-lipid IV(A) + CMP-3-deoxy-D-manno-octulosonate <=> Di[3-deoxy-D-manno-octulosonyl]-lipid IV(A) + CMP (R06285, EC 2.4.99.13). Catalysed by 3-deoxy-D-manno-octulosonic-acid transferase: waaA.

Other genes on the map
- LNM86_05695: lipid
